Organism: Thalassospira profundimaris. Proteins placed by automatic annotation (unreviewed entries).

Sub-pathway: UDP-N-acetyl-alpha-D-glucosamine from N-acetyl-alpha-D-glucosamine 1-phosphate
Step 1 of 1: UDP-N-acetylglucosamine diphosphorylase (EC 2.7.7.23); glucosamine-1-phosphate N-acetyltransferase (EC 2.3.1.157). Genes: glmU (TH30_12730, A0A367WVF4), glmU (TH25_03845, A0A367XLP3)
  N-acetyl-alpha-D-glucosamine 1-phosphate + UTP + H(+) = UDP-N-acetyl-alpha-D-glucosamine + diphosphate [RHEA:13509]
  alpha-D-glucosamine 1-phosphate + acetyl-CoA = N-acetyl-alpha-D-glucosamine 1-phosphate + CoA + H(+) [RHEA:13725]

Pathway: UDP-N-acetyl-alpha-D-glucosamine biosynthesis (nucleotide-sugar biosynthesis) in Thalassospira profundimaris.
